Path2Models BMID000000140759: D-Arginine and D-ornithine metabolism
Organism: Drosophila virilis
3 reactions and 1 gene.
The model assigns no subsystems; reactions are grouped by the KEGG pathway of their KEGG reaction, so a group may be only a fragment of its pathway. Arrows are two-way because the pipeline did not curate directions.

1. D-Ornithine:oxygen oxidoreductase (deaminating), EC 1.4.3.3
   NH4(+) + 5-amino-2-oxopentanoic acid zwitterion + hydrogen peroxide <-> D-ornithinium(1+) + H2O + dioxygen  (intracellular)
   Genes: Daao2

2. D-Arginine:oxygen oxidoreductase (deaminating), EC 1.4.3.3
   D-argininium(1+) + H2O + dioxygen <-> 5-guanidino-2-oxopentanoate + NH4(+) + hydrogen peroxide  (intracellular)
   Genes: Daao2

3. D-Ornithine:2-oxoglutarate aminotransferase, EC 2.6.1.21
   D-ornithinium(1+) + a 2-oxocarboxylate <-> 5-amino-2-oxopentanoic acid zwitterion + a D-amino acid  (intracellular)
   Genes: Daao2